One subsystem of EMBL GEMs Bacillus kribbensis DSM 17871, a genome-scale metabolic model of Bacillus kribbensis DSM 17871: 5 reactions and 5 genes.
The model file names no subsystems; reactions are grouped by the subsystem or pathway that their identifiers have in BiGG, VMH, KEGG or MetaCyc, so a group may be only a fragment of its pathway.

1. Glycolate oxidase, EC 1.1.3.15
   Glycolate + O2 → Glyoxylate + Hydrogen peroxide  (cytosol)
   Genes: WP_026695318.1

2. Glyoxylate oxidase
   Glyoxylate + H2O + NAD+ → 2 H+ + NADH + Oxalate  (cytosol)
   Genes: WP_026694659.1 or WP_026695541.1

3. Glyoxylate dehydrogenase, EC 1.2.3.5
   Glyoxylate + H2O + O2 → H+ + Hydrogen peroxide + Oxalate  (cytosol)
   Genes: WP_026692948.1

4. Serine-glyoxilate aminotransferase, EC 2.6.1.45
   Glyoxylate + L-Serine ⇌ Glycine + Hydroxypyruvate  (cytosol)

5. Glycine oxidase, EC 1.4.3.19, 1.4.3.3
   Glycine + H2O + O2 → Glyoxylate + Hydrogen peroxide + Ammonium  (cytosol)
   Genes: WP_026694208.1

Subsystem: Glyoxylate and dicarboxylate metabolism